One subsystem of EMBL GEMs Pelagibacterium luteolum CGMCC 1 10267, a genome-scale metabolic model of Pelagibacterium luteolum CGMCC 1 10267: 3 reactions and 3 genes.
The model file names no subsystems; reactions are grouped by the subsystem or pathway that their identifiers have in BiGG, VMH, KEGG or MetaCyc, so a group may be only a fragment of its pathway.

- ATP + CoA + Propionate (n-C3:0) => AMP + Propanoyl-CoA + Diphosphate in the cytosol. Acetyl-CoA synthase (propionate) (EC 6.2.1.17), encoded by WP_090594635.1.
- ATP + Bicarbonate + Propanoyl-CoA => ADP + H+ + (S)-Methylmalonyl-CoA + Phosphate in the cytosol. Propionyl-CoA carboxylase (EC 6.4.1.3), encoded by WP_090594375.1.
- CoA + NAD+ + (S)-Methylmalonate semialdehyde => CO2 + NADH + Propanoyl-CoA in the cytosol. (S)-Methylmalonate semialdehyde:NAD+ oxidoreductase (CoA-propanoylating) (EC 1.2.1.27), encoded by WP_090594512.1.

Genes: WP_090594635.1, WP_090594512.1, WP_090594375.1

Subsystem: Propanoate metabolism